# Tyrosine metabolism - Flavivirga eckloniae
KEGG pathway fek00350
Organism: Flavivirga eckloniae (Prokaryotes > Bacteria > Bacteroidota > Flavivirga)
Genes are placed on KEGG's reference pathway by orthology. The organism may not use every step.
Class: Metabolism > Amino acid metabolism

Tyrosine degradation, tyrosine => homogentisate (module M00044, partly present)
1. L-Tyrosine <=> 3-(4-Hydroxyphenyl)pyruvate. L-Tyrosine + 2-Oxoglutarate <=> 3-(4-Hydroxyphenyl)pyruvate + L-Glutamate (R00734, EC 2.6.1.1, 2.6.1.9). Catalysed by aspartate aminotransferase: C1H87_06470, C1H87_06885; histidinol-phosphate aminotransferase: hisC (C1H87_00645).
2. 3-(4-Hydroxyphenyl)pyruvate => Homogentisate. 3-(4-Hydroxyphenyl)pyruvate + Oxygen <=> Homogentisate + CO2 (R02521, EC 1.13.11.27). Catalysed by 4-hydroxyphenylpyruvate dioxygenase: hppD (C1H87_13975).
3. Homogentisate => 4-Maleylacetoacetate. Homogentisate + Oxygen <=> 4-Maleylacetoacetate (R02519, EC 1.13.11.5). Catalysed by homogentisate 1,2-dioxygenase: C1H87_13970.
4. 4-Maleylacetoacetate => 4-Fumarylacetoacetate. Reaction R03181. No gene is listed for this step.
5. 4-Fumarylacetoacetate => Acetoacetate + Fumarate. Acetoacetate + Fumarate <=> 4-Fumarylacetoacetate + H2O (R01364, EC 3.7.1.2). Catalysed by fumarylacetoacetase: fahA (C1H87_02055).

Further reactions
3-Fumarylpyruvate => Pyruvate + Fumarate. 3-Fumarylpyruvate + H2O <=> Fumarate + Pyruvate (R01085, EC 3.7.1.20). Catalysed by fumarylpyruvate hydrolase: C1H87_21215.
